One subsystem of AGORA2 Lachnospiraceae nov ERR1022398, a genome-scale metabolic model of Lachnospiraceae nov ERR1022398, version 2.01: 13 reactions and 16 genes.
Reactions are grouped by the subsystem they have in other AGORA2 strains.

reaction | equation | compartment | EC | gene rule | PMID
Adenosylhomocysteinase | S-Adenosyl-L-homocysteine + H2O <=> Adenosine + L-homocysteine | cytoplasm | 3.3.1.1 | ERR1022398.contigs.RAST.CDS.696 | -
O-Acetyl-L-homoserine acetate-lyase | O-Acetyl-L-homoserine + Reduced thioredoxin + thiosulfate(2-) <=> Acetate + H+ + L-homocysteine + Sulfite + Oxidized thioredoxin | cytoplasm | 2.5.1.49 | ERR1022398.contigs.RAST.CDS.2618 or ERR1022398.contigs.RAST.CDS.1445 or ERR1022398.contigs.RAST.CDS.1432 | -
cysteine synthase (Thiosulfate) | O-Acetyl-L-serine + Reduced thioredoxin + thiosulfate(2-) <=> Acetate + L-cysteine + H+ + Sulfite + Oxidized thioredoxin | cytoplasm | 2.5.1.47 | ERR1022398.contigs.RAST.CDS.2624 or ERR1022398.contigs.RAST.CDS.1433 | -
5-MethyltetrahydrofolateL-homocysteine S-methyltransferase | 5-Methyltetrahydrofolate + L-homocysteine <=> H+ + L-methionine + 5,6,7,8-Tetrahydrofolate | cytoplasm | 2.1.1.13 | ERR1022398.contigs.RAST.CDS.2366 or ERR1022398.contigs.RAST.CDS.2367 | -
Methionine Adenosyltransferase | ATP + H2O + L-methionine => S-Adenosyl-L-methionine + phosphate + Diphosphate | cytoplasm | 2.5.1.6 | ERR1022398.contigs.RAST.CDS.359 or ERR1022398.contigs.RAST.CDS.844 | -
S-adenosylhomocysteine nucleosidase reversible | S-Adenosyl-L-homocysteine + H2O <=> Adenine + S-Ribosyl-L-homocysteine | cytoplasm | 3.2.2.9 | ERR1022398.contigs.RAST.CDS.2035 and ERR1022398.contigs.RAST.CDS.2035 | -
S-ribosylhomocysteine cleavage enzyme | S-Ribosyl-L-homocysteine => 4,5-dihydroxy-2,3-pentanedione + L-homocysteine | cytoplasm | 4.4.1.21 | ERR1022398.contigs.RAST.CDS.3270 | -
O-acetylhomoserine (thiol)-lyase | O-Acetyl-L-homoserine + Hydrogen sulfide => Acetate + H+ + L-homocysteine | cytoplasm | 2.5.1.49 | ERR1022398.contigs.RAST.CDS.1445 or ERR1022398.contigs.RAST.CDS.1432 or ERR1022398.contigs.RAST.CDS.2618 | -
homoserine O-succinyltransferase | L-homoserine + Succinyl-CoA => CoA + O-Succinyl-L-homoserine | cytoplasm | 2.3.1.46 | ERR1022398.contigs.RAST.CDS.1808 | -
O-succinylhomoserine lyase (H2S), irreversible | Hydrogen sulfide + O-Succinyl-L-homoserine => H+ + L-homocysteine + Succinate | cytoplasm | 4.2.99.9 | ERR1022398.contigs.RAST.CDS.1445 or ERR1022398.contigs.RAST.CDS.1432 or ERR1022398.contigs.RAST.CDS.2618 | -
Serine acetyltransferase (EC 2.3.1.30) | Acetyl-CoA + L-serine => O-Acetyl-L-serine + CoA | cytoplasm | 2.3.1.30 | ERR1022398.contigs.RAST.CDS.2813 | -
cysteine synthase | O-Acetyl-L-serine + Hydrogen sulfide => Acetate + L-cysteine + H+ | cytoplasm | 2.5.1.47 | ERR1022398.contigs.RAST.CDS.2624 or ERR1022398.contigs.RAST.CDS.1433 | -
L-Serine Ammonia-Lyase Ec:4.3.1.17 | L-serine => Ammonium + Pyruvate | cytoplasm | 4.3.1.17 | ERR1022398.contigs.RAST.CDS.2631 and ERR1022398.contigs.RAST.CDS.2632 | -

Genes: ERR1022398.contigs.RAST.CDS.696, ERR1022398.contigs.RAST.CDS.2035, ERR1022398.contigs.RAST.CDS.1445, ERR1022398.contigs.RAST.CDS.1432, ERR1022398.contigs.RAST.CDS.2618, ERR1022398.contigs.RAST.CDS.2624, ERR1022398.contigs.RAST.CDS.1433, ERR1022398.contigs.RAST.CDS.1808, ERR1022398.contigs.RAST.CDS.359, ERR1022398.contigs.RAST.CDS.844, ERR1022398.contigs.RAST.CDS.2366, ERR1022398.contigs.RAST.CDS.2367, ERR1022398.contigs.RAST.CDS.3270, ERR1022398.contigs.RAST.CDS.2813, ERR1022398.contigs.RAST.CDS.2631, ERR1022398.contigs.RAST.CDS.2632

Subsystem: Methionine and cysteine metabolism